Peptidoglycan biosynthesis I

Organism: Phyllostachys edulis
Source: Plant Reactome R-PED-1119436

Inferred computationally, by protein orthology, from the curated rice pathway; names of forms and residue numbers follow that pathway's proteins.

Part of: Carbohydrate metabolism

Steps, following the curated links (steps without a link are placed after those that make their inputs):

Step 1. UDP-N-acetylmuramoylalanine--D-glutamate ligase
Inputs: UDP-N-acetylmuramoyl-L-alanine + D-Glu + ATP
Outputs: UDP-N-acetylmuramoyl-L-alanyl-D-glutamate + Pi + ADP
Location: cytosol
Enzyme or catalyst: PH01000377G0960, UDP-N-acetylmuramoylalanine-D-glutamate ligase activity (EC 6.3.2.9)
Where:
  D-Glu = D-glutamic acid
  UDP-N-acetylmuramoyl-L-alanyl-D-glutamate = UDP-N-acetylmuramoyl-L-alanyl-D-glutamic acid
Leads to: step 2

Step 2. UDP-N-acetylmuramoylalanyl-D-glutamate--2,6-diaminopimelate ligase
Inputs: UDP-N-acetylmuramoyl-L-alanyl-D-glutamate + meso-diaminopimelate + ATP
Outputs: UDP-N-acetylmuramoyl-L-alanyl-D-glutamyl-meso-2,6-diaminoheptanedioate + Pi + ADP
Location: cytosol
Enzyme or catalyst: PH01000377G0960, UDP-N-acetylmuramoylalanine-D-glutamate ligase activity (EC 6.3.2.9)
Where:
  meso-diaminopimelate = meso-2,6-diaminopimelic acid
  UDP-N-acetylmuramoyl-L-alanyl-D-glutamyl-meso-2,6-diaminoheptanedioate = UDP-N-acetylmuramoyl-L-alanyl-D-gamma-glutamyl-meso-2,6-diaminoheptanedioic acid
Leads to: step 4

Step 3. D-alanine--D-alanine ligase
Inputs: 2 D-Ala [cytosol] + ATP [cytosol]
Outputs: D-alanyl-D-alanine [cytoplasm] + Pi [cytosol] + ADP [cytosol]
Enzyme or catalyst: D-alanine--D-alanine ligase [cytosol], D-alanine-D-alanine ligase activity (EC 6.3.2.4)
Where:
  D-Ala = D-alanine
  D-alanine--D-alanine ligase = any of PH01002132G0040, PH01002666G0240
Leads to: step 4

Step 4. UDP-N-acetylmuramoylalanyl-D-glutamyl-2,6-diaminopimelate--D-alanyl- D-alanine ligase
Inputs: UDP-N-acetylmuramoyl-L-alanyl-D-glutamyl-meso-2,6-diaminoheptanedioate [cytosol] + D-alanyl-D-alanine [cytoplasm] + ATP [cytosol]
Outputs: a UDP-N-acetylmuramoyl-pentapeptide [cytosol] + Pi [cytosol] + ADP [cytosol]
Enzyme or catalyst: PH01000377G0960 [cytosol], UDP-N-acetylmuramoylalanine-D-glutamate ligase activity (EC 6.3.2.9)

Step 5. UDP-N-acetylglucosamine 1-carboxyvinyltransferase
Inputs: UDP-GlcNAc + PEP
Outputs: UDP-GlcNAc-enolpyruvate + Pi
Location: cytosol
Enzyme or catalyst: Homologues of UDP-N-acetylglucosamine transferase subunit ALG14 (LOC_OS03G30934.1), UDP-N-acetylglucosamine 1-carboxyvinyltransferase activity (EC 2.5.1.7)
Where:
  UDP-GlcNAc = UDP-N-acetyl-alpha-D-glucosamine(2-)
  PEP = phosphonatoenolpyruvate
  UDP-GlcNAc-enolpyruvate = UDP-N-acetyl-3-O-(1-carboxyvinyl)-D-glucosamine
  Homologues of UDP-N-acetylglucosamine transferase subunit ALG14 (LOC_OS03G30934.1) = any of PH01010585G0010, PH01000180G1200

Members (5): PH01000180G1200, PH01000377G0960, PH01002132G0040, PH01002666G0240, PH01010585G0010